A KEGG organism pathway
Organism: Allofrancisella inopinata (Prokaryotes > Bacteria > other Gammaproteobacteria > Allofrancisella)
Genes are placed on KEGG's reference pathway by orthology. The organism may not use every step.

Reactions:
- 3-[(3aS,4S,5R,7aS)-5-Hydroxy-7a-methyl-1-oxooctahydro-1H-inden-4-yl]-3-oxopropanoyl-CoA => Acetyl-CoA + (3aS,4S,5R,7aS)-5-Hydroxy-7a-methyl-1-oxooctahydro-1H-indene-4-carboxyl-CoA. 3-[(3aS,4S,5R,7aS)-5-Hydroxy-7a-methyl-1-oxooctahydro-1H-inden-4-yl]-3-oxopropanoyl-CoA + CoA <=> (3aS,4S,5R,7aS)-5-Hydroxy-7a-methyl-1-oxooctahydro-1H-indene-4-carboxyl-CoA + Acetyl-CoA (R13479, EC 2.3.1.16). Catalysed by acetyl-CoA acyltransferase: E4K63_05910.
- 9-Carboxy-6-methyl-3,7-dioxononanoyl-CoA => Acetyl-CoA + 7-Carboxy-4-methyl-5-oxoheptanoyl-CoA. 9-Carboxy-6-methyl-3,7-dioxononanoyl-CoA + CoA <=> 7-Carboxy-4-methyl-5-oxoheptanoyl-CoA + Acetyl-CoA (R13483, EC 2.3.1.16). Catalysed by acetyl-CoA acyltransferase: E4K63_05910.
- 3,24-Dioxocholest-4-en-26-oyl-CoA => Propanoyl-CoA + 3-Oxochol-4-en-24-oyl-CoA. 3,24-Dioxocholest-4-en-26-oyl-CoA + CoA <=> 3-Oxochol-4-en-24-oyl-CoA + Propanoyl-CoA (R13467, EC 2.3.1.16). Catalysed by acetyl-CoA acyltransferase: E4K63_05910.
- 3,22-Dioxochol-4-en-24-oyl-CoA => Acetyl-CoA + 3-Oxopregnene-20-carboxyl-CoA. 3,22-Dioxochol-4-en-24-oyl-CoA + CoA <=> 3-Oxopregnene-20-carboxyl-CoA + Acetyl-CoA (R13471, EC 2.3.1.16). Catalysed by acetyl-CoA acyltransferase: E4K63_05910.

Name of this pathway: Steroid degradation - Allofrancisella inopinata
KEGG pathway aii00984
Class: Metabolism > Xenobiotics biodegradation and metabolism
